One subsystem of Lelliottia_amnigena_S20_bc20_testmultiplegenomes (TheMEMOLab/SalmonMicrobialGenomeAtlas_SMGA), a genome-scale metabolic model of Lelliottia amnigena: 31 reactions and 86 genes.

1. D-cysteine desulfhydrase, EC 4.4.1.15
   D-Cysteine + Water -> Hydrogen sulfide + Ammonium + Pyruvate  (cytosol)
   Genes: Lelliottia_amnigena_S20_bc20__testmultiplegenomes.RAST.CDS.1862 or Lelliottia_amnigena_S20_bc20__testmultiplegenomes.RAST.CDS.1861 or Lelliottia_amnigena_S20_bc20__testmultiplegenomes.RAST.CDS.1863

2. cysteine synthase, EC 2.5.1.47, 2.5.1.65
   O-Acetyl-L-serine + Hydrogen sulfide -> Acetate + L-cysteine + proton  (cytosol)
   Genes: (Lelliottia_amnigena_S20_bc20__testmultiplegenomes.RAST.CDS.1012 or Lelliottia_amnigena_S20_bc20__testmultiplegenomes.RAST.CDS.1013 or Lelliottia_amnigena_S20_bc20__testmultiplegenomes.RAST.CDS.1014) or Lelliottia_amnigena_S20_bc20__testmultiplegenomes.RAST.CDS.1024

3. cysteine synthase (Thiosulfate)
   O-Acetyl-L-serine + Reduced thioredoxin + thiosulfate(2-) <-> Acetate + L-cysteine + proton + Sulfite + Oxidized thioredoxin  (cytosol)
   Genes: Lelliottia_amnigena_S20_bc20__testmultiplegenomes.RAST.CDS.1024

4. Cysteine Desulfhydrase, EC 4.4.1.1, 4.4.1.28, 4.4.1.8
   L-cysteine + Water -> Hydrogen sulfide + Ammonium + Pyruvate  (cytosol)
   Genes: Lelliottia_amnigena_S20_bc20__testmultiplegenomes.RAST.CDS.6877 or Lelliottia_amnigena_S20_bc20__testmultiplegenomes.RAST.CDS.6878 or Lelliottia_amnigena_S20_bc20__testmultiplegenomes.RAST.CDS.6880

5. O-succinylhomoserine lyase (H2S), irreversible, EC 2.5.1.-, 2.5.1.48
   Hydrogen sulfide + O-Succinyl-L-homoserine -> proton + L-homocysteine + Succinate  (cytosol)
   Genes: Lelliottia_amnigena_S20_bc20__testmultiplegenomes.RAST.CDS.4108

6. Cystathionine Beta-Synthase, EC 4.2.1.22
   L-homocysteine + L-serine -> L-cystathionine + Water  (cytosol)
   Genes: Lelliottia_amnigena_S20_bc20__testmultiplegenomes.RAST.CDS.6876 or Lelliottia_amnigena_S20_bc20__testmultiplegenomes.RAST.CDS.6874 or Lelliottia_amnigena_S20_bc20__testmultiplegenomes.RAST.CDS.6875

7. Cystathionine G-Lyase, EC 4.4.1.1
   L-cystathionine + Water -> 2-Oxobutanoate + L-cysteine + Ammonium  (cytosol)
   Genes: Lelliottia_amnigena_S20_bc20__testmultiplegenomes.RAST.CDS.6880 or Lelliottia_amnigena_S20_bc20__testmultiplegenomes.RAST.CDS.6878 or Lelliottia_amnigena_S20_bc20__testmultiplegenomes.RAST.CDS.6877

8. Cysteine Transaminase, EC 2.6.1.1, 2.6.1.3
   2-Oxoglutarate + L-cysteine <-> L-glutamate + 3-mercaptopyruvate  (cytosol)
   Genes: Lelliottia_amnigena_S20_bc20__testmultiplegenomes.RAST.CDS.7580 or Lelliottia_amnigena_S20_bc20__testmultiplegenomes.RAST.CDS.126 or Lelliottia_amnigena_S20_bc20__testmultiplegenomes.RAST.CDS.6258 or Lelliottia_amnigena_S20_bc20__testmultiplegenomes.RAST.CDS.125 or Lelliottia_amnigena_S20_bc20__testmultiplegenomes.RAST.CDS.6260 or Lelliottia_amnigena_S20_bc20__testmultiplegenomes.RAST.CDS.148 or Lelliottia_amnigena_S20_bc20__testmultiplegenomes.RAST.CDS.6261 or Lelliottia_amnigena_S20_bc20__testmultiplegenomes.RAST.CDS.8301 or Lelliottia_amnigena_S20_bc20__testmultiplegenomes.RAST.CDS.7578 or Lelliottia_amnigena_S20_bc20__testmultiplegenomes.RAST.CDS.7579 or Lelliottia_amnigena_S20_bc20__testmultiplegenomes.RAST.CDS.147 or Lelliottia_amnigena_S20_bc20__testmultiplegenomes.RAST.CDS.5452 or Lelliottia_amnigena_S20_bc20__testmultiplegenomes.RAST.CDS.127 or Lelliottia_amnigena_S20_bc20__testmultiplegenomes.RAST.CDS.8300 or Lelliottia_amnigena_S20_bc20__testmultiplegenomes.RAST.CDS.8299 or Lelliottia_amnigena_S20_bc20__testmultiplegenomes.RAST.CDS.8302 or Lelliottia_amnigena_S20_bc20__testmultiplegenomes.RAST.CDS.124

9. 2-keto-4-methylthiobutyrate transamination, EC 2.6.1.5, 2.6.1.57
   2-keto-4-methylthiobutyrate + L-glutamate -> 2-Oxoglutarate + L-methionine  (cytosol)
   Genes: Lelliottia_amnigena_S20_bc20__testmultiplegenomes.RAST.CDS.8213 or Lelliottia_amnigena_S20_bc20__testmultiplegenomes.RAST.CDS.8215 or Lelliottia_amnigena_S20_bc20__testmultiplegenomes.RAST.CDS.8214 or Lelliottia_amnigena_S20_bc20__testmultiplegenomes.RAST.CDS.8212

10. Methionine Adenosyltransferase, EC 2.5.1.6
   ATP + Water + L-methionine -> S-Adenosyl-L-methionine + hydrogenphosphate + Diphosphate  (cytosol)
   Genes: Lelliottia_amnigena_S20_bc20__testmultiplegenomes.RAST.CDS.2880 or Lelliottia_amnigena_S20_bc20__testmultiplegenomes.RAST.CDS.2881

11. Methyltransferase
   5 Methyltetrahydropteroyltri L glutamate + S-Adenosyl-L-homocysteine + proton <-> S-Adenosyl-L-methionine + Tetrahydropteroyltri L glutamate  (cytosol)
   Genes: Lelliottia_amnigena_S20_bc20__testmultiplegenomes.RAST.CDS.3988 or Lelliottia_amnigena_S20_bc20__testmultiplegenomes.RAST.CDS.5754 or Lelliottia_amnigena_S20_bc20__testmultiplegenomes.RAST.CDS.3987 or Lelliottia_amnigena_S20_bc20__testmultiplegenomes.RAST.CDS.5755

12. homocysteine S-methyltransferase, EC 2.1.1, 2.1.1.10
   S-Adenosyl-L-methionine + L-homocysteine -> S-Adenosyl-L-homocysteine + proton + L-methionine  (cytosol)
   Genes: Lelliottia_amnigena_S20_bc20__testmultiplegenomes.RAST.CDS.386

13. S-adenosylhomocysteine nucleosidase reversible, EC 3.2.2.9
   S-Adenosyl-L-homocysteine + Water <-> Adenine + S-Ribosyl-L-homocysteine  (cytosol)
   Genes: Lelliottia_amnigena_S20_bc20__testmultiplegenomes.RAST.CDS.5015 or Lelliottia_amnigena_S20_bc20__testmultiplegenomes.RAST.CDS.5014

14. S-ribosylhomocysteine cleavage enzyme, EC 4.4.1.21
   S-Ribosyl-L-homocysteine -> 4,5-dihydroxy-2,3-pentanedione + L-homocysteine  (cytosol)
   Genes: Lelliottia_amnigena_S20_bc20__testmultiplegenomes.RAST.CDS.2477

15. Homocysteine Methyltransferase, EC 2.1.1.10
   L-homocysteine + S-Methyl-L-methionine -> proton + 2 L-methionine  (cytosol)
   Genes: Lelliottia_amnigena_S20_bc20__testmultiplegenomes.RAST.CDS.386

16. 5-MethyltetrahydrofolateL-homocysteine S-methyltransferase
   5-Methyltetrahydrofolate + L-homocysteine <-> proton + L-methionine + 5,6,7,8-Tetrahydrofolate  (cytosol)
   Genes: Lelliottia_amnigena_S20_bc20__testmultiplegenomes.RAST.CDS.4739 or Lelliottia_amnigena_S20_bc20__testmultiplegenomes.RAST.CDS.4737 or Lelliottia_amnigena_S20_bc20__testmultiplegenomes.RAST.CDS.4735 or Lelliottia_amnigena_S20_bc20__testmultiplegenomes.RAST.CDS.4736 or Lelliottia_amnigena_S20_bc20__testmultiplegenomes.RAST.CDS.4738 or Lelliottia_amnigena_S20_bc20__testmultiplegenomes.RAST.CDS.4733 or Lelliottia_amnigena_S20_bc20__testmultiplegenomes.RAST.CDS.4734

17. 5 methyltetrahydropteroyltriglutamate homocysteine S methyltransferase
   5 Methyltetrahydropteroyltri L glutamate + L-homocysteine -> L-methionine + Tetrahydropteroyltri L glutamate  (cytosol)
   Genes: Lelliottia_amnigena_S20_bc20__testmultiplegenomes.RAST.CDS.3988 or Lelliottia_amnigena_S20_bc20__testmultiplegenomes.RAST.CDS.5755 or Lelliottia_amnigena_S20_bc20__testmultiplegenomes.RAST.CDS.5754 or Lelliottia_amnigena_S20_bc20__testmultiplegenomes.RAST.CDS.3987

18. O-Acetyl-L-homoserine succinate-lyase (adding cysteine), EC 2.5.1.48
   O-Acetyl-L-homoserine + L-cysteine -> Acetate + L-cystathionine + proton  (cytosol)
   Genes: Lelliottia_amnigena_S20_bc20__testmultiplegenomes.RAST.CDS.4108

19. cystathionine b-lyase, EC 4.4.1.8
   L-cystathionine + Water -> L-homocysteine + Ammonium + Pyruvate  (cytosol)
   Genes: Lelliottia_amnigena_S20_bc20__testmultiplegenomes.RAST.CDS.3042

20. O-succinylhomoserine lyase (L-cysteine), EC 2.5.1.48
   L-cysteine + O-Succinyl-L-homoserine -> L-cystathionine + proton + Succinate  (cytosol)
   Genes: Lelliottia_amnigena_S20_bc20__testmultiplegenomes.RAST.CDS.4108

21. 2-Hydroxy-3-keto-5-methylthiopentenyl-1-phosphate isomerase
   2-Hydroxy-3-keto-5-methylthiopentenyl-1-phosphate -> 2,3-diketo-5-methylthio-1-phosphopentane  (cytosol)
   Genes: Lelliottia_amnigena_S20_bc20__testmultiplegenomes.RAST.CDS.8219 or Lelliottia_amnigena_S20_bc20__testmultiplegenomes.RAST.CDS.8218

22. Acireductone Synthase (Homo Sapiens)
   2,3-diketo-5-methylthio-1-phosphopentane + Water -> 1,2-Dihydroxy-5-(Methylthio)Pent-1-En-3-One + proton + hydrogenphosphate  (cytosol)
   Genes: Lelliottia_amnigena_S20_bc20__testmultiplegenomes.RAST.CDS.8218 or Lelliottia_amnigena_S20_bc20__testmultiplegenomes.RAST.CDS.8219

23. Acireductone Dixoygenase 1 (Homo Sapiens)
   1,2-Dihydroxy-5-(Methylthio)Pent-1-En-3-One + O2 -> 2-keto-4-methylthiobutyrate + Formate + proton  (cytosol)
   Genes: Lelliottia_amnigena_S20_bc20__testmultiplegenomes.RAST.CDS.8221 or Lelliottia_amnigena_S20_bc20__testmultiplegenomes.RAST.CDS.8220

24. homoserine O-succinyltransferase, EC 2.3.1.46
   L-homoserine + Succinyl-CoA -> Coenzyme A + O-Succinyl-L-homoserine  (cytosol)
   Genes: Lelliottia_amnigena_S20_bc20__testmultiplegenomes.RAST.CDS.4727 or Lelliottia_amnigena_S20_bc20__testmultiplegenomes.RAST.CDS.4726

25. O-succinylhomoserine lyase (elimination)
   Water + O-Succinyl-L-homoserine -> 2-Oxobutanoate + proton + Ammonium + Succinate  (cytosol)
   Genes: Lelliottia_amnigena_S20_bc20__testmultiplegenomes.RAST.CDS.4108

26. L-methionine-S-oxide reductase, EC 1.8.4.13, 1.8.4.14
   L-Methionine Sulfoxide + Reduced thioredoxin -> Water + L-methionine + Oxidized thioredoxin  (cytosol)
   Genes: Lelliottia_amnigena_S20_bc20__testmultiplegenomes.RAST.CDS.4640

27. L-methionine-R-sulfoxide reductase, EC 1.8.4.14
   L-methionine-R-sulfoxide + Reduced thioredoxin -> Water + L-methionine + Oxidized thioredoxin  (cytosol)
   Genes: Lelliottia_amnigena_S20_bc20__testmultiplegenomes.RAST.CDS.2018

28. phosphoadenylyl-sulfate reductase (glutaredoxin), EC 1.8.4.8
   glutaredoxin (reduced) + Phosphoadenosine phosphosulfate -> glutaredoxin (oxidized) + 2 proton + adenosine 3,5-bismonophosphate(4-) + Sulfite  (cytosol)
   Genes: Lelliottia_amnigena_S20_bc20__testmultiplegenomes.RAST.CDS.4546 or (Lelliottia_amnigena_S20_bc20__testmultiplegenomes.RAST.CDS.7330 or Lelliottia_amnigena_S20_bc20__testmultiplegenomes.RAST.CDS.7331) or Lelliottia_amnigena_S20_bc20__testmultiplegenomes.RAST.CDS.7752

29. RE3009C
   Phosphoadenosine phosphosulfate + Reduced thioredoxin -> 2 proton + adenosine 3,5-bismonophosphate(4-) + Sulfite + Oxidized thioredoxin  (cytosol)
   Genes: (Lelliottia_amnigena_S20_bc20__testmultiplegenomes.RAST.CDS.2644 or Lelliottia_amnigena_S20_bc20__testmultiplegenomes.RAST.CDS.2645) or Lelliottia_amnigena_S20_bc20__testmultiplegenomes.RAST.CDS.4067

30. serine O-acetyltransferase, EC 2.3.1.30
   Acetyl-CoA + L-serine <-> O-Acetyl-L-serine + Coenzyme A  (cytosol)
   Genes: Lelliottia_amnigena_S20_bc20__testmultiplegenomes.RAST.CDS.8280 or Lelliottia_amnigena_S20_bc20__testmultiplegenomes.RAST.CDS.8274 or Lelliottia_amnigena_S20_bc20__testmultiplegenomes.RAST.CDS.8279 or Lelliottia_amnigena_S20_bc20__testmultiplegenomes.RAST.CDS.8276 or Lelliottia_amnigena_S20_bc20__testmultiplegenomes.RAST.CDS.8275 or Lelliottia_amnigena_S20_bc20__testmultiplegenomes.RAST.CDS.8278 or Lelliottia_amnigena_S20_bc20__testmultiplegenomes.RAST.CDS.8277

31. L-Serine Ammonia-Lyase Ec:4.3.1.17
   L-serine -> Ammonium + Pyruvate  (cytosol)
   Genes: ((Lelliottia_amnigena_S20_bc20__testmultiplegenomes.RAST.CDS.2069 or Lelliottia_amnigena_S20_bc20__testmultiplegenomes.RAST.CDS.2693 or Lelliottia_amnigena_S20_bc20__testmultiplegenomes.RAST.CDS.2067 or Lelliottia_amnigena_S20_bc20__testmultiplegenomes.RAST.CDS.2066 or Lelliottia_amnigena_S20_bc20__testmultiplegenomes.RAST.CDS.2692 or Lelliottia_amnigena_S20_bc20__testmultiplegenomes.RAST.CDS.2068 or Lelliottia_amnigena_S20_bc20__testmultiplegenomes.RAST.CDS.2065) and (Lelliottia_amnigena_S20_bc20__testmultiplegenomes.RAST.CDS.2067 or Lelliottia_amnigena_S20_bc20__testmultiplegenomes.RAST.CDS.2693 or Lelliottia_amnigena_S20_bc20__testmultiplegenomes.RAST.CDS.2065 or Lelliottia_amnigena_S20_bc20__testmultiplegenomes.RAST.CDS.2068 or Lelliottia_amnigena_S20_bc20__testmultiplegenomes.RAST.CDS.2692 or Lelliottia_amnigena_S20_bc20__testmultiplegenomes.RAST.CDS.2066 or Lelliottia_amnigena_S20_bc20__testmultiplegenomes.RAST.CDS.2069)) or (Lelliottia_amnigena_S20_bc20__testmultiplegenomes.RAST.CDS.3231 or Lelliottia_amnigena_S20_bc20__testmultiplegenomes.RAST.CDS.3232) or (Lelliottia_amnigena_S20_bc20__testmultiplegenomes.RAST.CDS.4080 or Lelliottia_amnigena_S20_bc20__testmultiplegenomes.RAST.CDS.4081)

Subsystem: Methionine and cysteine metabolism